Organism: Allium sativum
Source: MapMan bin assignment (PLAZA 5.0)

Genes assigned to this bin (2):
- Asa4G02318
- Asa4G02320

MapMan bin: Nucleotide metabolism > purines > ribonucleotide (RN) anabolism > glycinamide RN transformylase
Identifier: 6.1.1.3
Parent bin: Nucleotide metabolism > purines > ribonucleotide (RN) anabolism
